N-acetylneuraminate degradation in Roseburia hominis A2-183

Class: Amino-sugar metabolism. Proteins placed by automatic annotation (unreviewed entries).

Sub-pathway: D-fructose 6-phosphate from N-acetylneuraminate
Step 5 of 5: glucosamine-6-phosphate deaminase (EC 3.5.99.6). Genes: nagB (RHOM_11505, G2SXY3), nagB (RHOM_07935, G2T1M7)
  alpha-D-glucosamine 6-phosphate + H2O = beta-D-fructose 6-phosphate + NH4(+) [RHEA:12172]
